Lipoprotein biosynthesis (signal peptide cleavage) in Fluviicoccus keumensis

Class: Protein modification. Proteins placed by automatic annotation (unreviewed entries).

Other members. Genes: lspA (EV700_0452, A0A4Q7ZC99)
